L-valine biosynthesis in Azospirillum griseum

Class: Amino-acid biosynthesis. Proteins placed by automatic annotation (unreviewed entries).

Sub-pathway: L-valine from pyruvate
Step 1 of 4: acetolactate synthase (EC 2.2.1.6). Genes: EJ903_10465 (A0A3S0I0Y9), ilvN (EJ903_10470, A0A3S0KYK9)
  2 pyruvate + H(+) = (2S)-2-acetolactate + CO2 [RHEA:25249]
Step 2 of 4: ketol-acid reductoisomerase (NADP(+)) (EC 1.1.1.86); ketol-acid reductoisomerase [NAD(P)(+)] (EC 1.1.1.383). Genes: ilvC (EJ903_10475, A0A3S0JIN1)
  (2R)-2,3-dihydroxy-3-methylbutanoate + NADP(+) = (2S)-2-acetolactate + NADPH + H(+) [RHEA:22068]
  (2R,3R)-2,3-dihydroxy-3-methylpentanoate + NADP(+) = (S)-2-ethyl-2-hydroxy-3-oxobutanoate + NADPH + H(+) [RHEA:13493]
Step 3 of 4: dihydroxy-acid dehydratase (EC 4.2.1.9). Genes: ilvD (EJ903_06015, A0A3S0JK68)
  (2R)-2,3-dihydroxy-3-methylbutanoate = 3-methyl-2-oxobutanoate + H2O [RHEA:24809]
  (2R,3R)-2,3-dihydroxy-3-methylpentanoate = (S)-3-methyl-2-oxopentanoate + H2O [RHEA:27694]
Step 4 of 4: branched-chain-amino-acid transaminase (EC 2.6.1.42). Genes: ilvE (EJ903_14405, A0A3S0KXN9)
  L-isoleucine + 2-oxoglutarate = (S)-3-methyl-2-oxopentanoate + L-glutamate [RHEA:24801]
  L-valine + 2-oxoglutarate = 3-methyl-2-oxobutanoate + L-glutamate [RHEA:24813]
  L-leucine + 2-oxoglutarate = 4-methyl-2-oxopentanoate + L-glutamate [RHEA:18321]
